Pathway: AGE-RAGE signaling pathway in diabetic complications - Manis javanica (Malayan pangolin)
KEGG pathway mjv04933
Organism: Manis javanica (Malayan pangolin) (Eukaryotes > Animals > Mammals > Pholidota)
Derived from the reference map by orthology, which does not show that the pathway is active here.
Class: Human Diseases > Endocrine and metabolic disease

Advanced glycation end products (AGEs) are a complex group of compounds produced through the non-enzymatic glycation and oxidation of proteins, lipids and nucleic acids, primarily due to aging and under certain pathologic condition such as huperglycemia. Some of the best chemically characterized AGEs include N-epsilon-carboxy-methyl-lysine (CML), N-epsilon-carboxy-ethyl-lysine (CEL), and Imidazolone. The major receptor for AGEs, known as receptor for advanced glycation end products (RAGE or AGER), belongs to the immunoglobulin superfamily and has been described as a pattern recognition receptor. AGE/RAGE signaling elicits activation of multiple intracellular signal pathways involving NADPH oxidase, protein kinase C, and MAPKs, then resulting in NF-kappaB activity. NF-kappa B promotes the expression of pro-inflammatory cytokines such as IL-1, IL-6 and TNF-alpha and a variety of atherosclerosis-related genes, including VCAM-1, tissue factor, VEGF, and RAGE. In addition, JAK-STAT-mediated and PI3K-Akt-dependent pathways are induced via RAGE, which in turn participate in cell proliferation and apoptosis respectively. Hypoxia-mediated induction of Egr-1 was also shown to require the AGE-RAGE interaction. The results of these signal transductions have been reported to be the possible mechanism that initates diabetic complications.

## Interactions and regulation (reference wiring, genes placed by orthology)
- AGT activates AGTR1.
- AGTR1 indirectly activates TGFB2/TGFB3 and TGFB1.
- TGFB1 activates TGFBR2.
- TGFB2/TGFB3 activates TGFBR2.
- TGFBR1 phosphorylates SMAD2/SMAD3.
- SMAD2/SMAD3 activates SMAD4.
- Calcium cation activates PRKCA group (PRKCA, PRKCB, PRKCD, PRKCE, PRKCZ).
- PRKCA group indirectly activates MAPK3/MAPK1, MAPK13/MAPK14/MAPK12 and MAPK8/MAPK10/MAPK9 by phosphorylation.
- PRKCA group indirectly activates NOX1/CYBB/NOX4.
- MAPK13/MAPK14/MAPK12 indirectly activates JUN and RELA/NFKB1.
- MAPK13/MAPK14/MAPK12 indirectly activates SMAD2/SMAD3 by phosphorylation.
- JUN induces expression of TGFB1, AGER, VEGFA group (VEGFA, VEGFB, VEGFD, VEGFC), 108389764 [CCL2], SERPINE1, VCAM1, 108397119 [ICAM1], MMP2, IL1B, IL6, CXCL8/108398727 [IL8], TNF, F3, EDN1 and THBD.
- RELA/NFKB1 induces expression of AGER, VEGFA group, 108389764 [CCL2], SERPINE1, VCAM1, 108397119 [ICAM1], MMP2, IL1B, IL6, CXCL8/108398727 [IL8], TNF, F3, EDN1 and THBD.
- MAPK3/MAPK1 indirectly activates JUN and RELA/NFKB1.
- MAPK3/MAPK1 indirectly activates SMAD2/SMAD3 by phosphorylation.
- MAPK8/MAPK10/MAPK9 indirectly activates JUN and RELA/NFKB1.
- [Protein]-N(epsilon)-(carboxymethyl)lysine/[Protein]-N(epsilon)-(carboxyethyl)lysine/[Protein]-pyrraline activates AGER.
- AGER activates NOX1/CYBB/NOX4 and 108384170 [DIAPH1]/108399530 [DIAPH1].
- AGER indirectly activates PLCD1 group (PLCD1, PLCD4, PLCD3, PLCB1, PLCB4, PLCB2, PLCB3, PLCG1, PLCG2, PLCE1) and PIK3CD group (PIK3CD, PIK3CB, PIK3CA, PIK3R2, PIK3R1, PIK3R3).
- AGER activates JAK2 by phosphorylation.
- PLCD1 group activates Diacylglycerol and D-myo-Inositol 1,4,5-trisphosphate.
- Diacylglycerol activates PRKCA group.
- 108384170 [DIAPH1]/108399530 [DIAPH1] indirectly activates RAC1/CDC42.
- RAC1/CDC42 indirectly activates MAPK8/MAPK10/MAPK9 and MAPK13/MAPK14/MAPK12.
- PIK3CD group indirectly activates AKT2/AKT3/AKT1 and CASP3.
- AKT2/AKT3/AKT1 indirectly activates RELA/NFKB1.
- JAK2 activates STAT3, STAT1/STAT3 and STAT5B by phosphorylation.
- STAT3 induces expression of PIM1 and NFATC1.
- PIM1 indirectly activates NFATC1.
- STAT5B induces expression of CCND1.
- STAT1/STAT3 induces expression of COL1A1/COL1A2.
- HRAS group (HRAS, KRAS, NRAS, 118967667 [HRAS]) indirectly activates MAPK3/MAPK1 and MAPK13/MAPK14/MAPK12.
- N-Acylsphingosine indirectly activates MAPK8/MAPK10/MAPK9 and MAPK13/MAPK14/MAPK12.
- MAPK13/MAPK14/MAPK12 indirectly activates FOXO1 and BAX/118969429 [BAX].
- MAPK13/MAPK14/MAPK12 indirectly inhibits BCL2.
- BAX/118969429 [BAX] indirectly activates CASP3.
- BCL2 indirectly activates CASP3.
- MAPK8/MAPK10/MAPK9 indirectly activates FOXO1 and BAX/118969429 [BAX].
- MAPK8/MAPK10/MAPK9 indirectly inhibits BCL2.
- NOS3 indirectly activates MAPK13/MAPK14/MAPK12 and MAPK8/MAPK10/MAPK9.
- AGER indirectly activates PRKCB.
- PRKCB indirectly activates MAPK8/MAPK10/MAPK9.
- MAPK8/MAPK10/MAPK9 indirectly activates EGR1.

## Genes
- PIK3R2 (108383561): phosphatidylinositol 3-kinase regulatory subunit beta [K02649]
- TGFB1 (108383720): transforming growth factor beta-1 proprotein isoform X1 [K13375]
- 108384170: diaphanous 1 [K05740]
- VEGFD (108384371): vascular endothelial growth factor D [K05449]
- MAPK8 (108384893): mitogen-activated protein kinase 8 isoform X1 [K04440; EC 2.7.11.24]
- COL1A1 (108385124): collagen alpha-1(I) chain [K06236]
- BCL2 (108385222): apoptosis regulator Bcl-2 isoform X1 [K02161]
- MAPK10 (108385635): mitogen-activated protein kinase 10 isoform X4 [K04440; EC 2.7.11.24]
- PRKCB (108385666): protein kinase C beta type isoform X1 [K19662; EC 2.7.11.13]
- NFATC1 (108385943): nuclear factor of activated T-cells, cytoplasmic 1 isoform X2 [K04446]
- STAT3 (108386068): signal transducer and activator of transcription 3 isoform X1 [K04692]
- PRKCZ (108386155): protein kinase C zeta type isoform X2 [K18952; EC 2.7.11.13]
- AGT (108386456): angiotensinogen [K09821]
- VCAM1 (108386627): vascular cell adhesion protein 1 [K06527]
- JUN (108386817): transcription factor Jun [K04448]
- CDK4 (108387631): cyclin-dependent kinase 4 [K02089; EC 2.7.11.22]
- PRKCA (108387768): protein kinase C alpha type isoform X2 [K02677; EC 2.7.11.13]
- MMP2 (108387896): 72 kDa type IV collagenase [K01398; EC 3.4.24.24]
- STAT5B (108388330): signal transducer and activator of transcription 5B isoform X1 [K11224]
- PLCD1 (108388410): 1-phosphatidylinositol 4,5-bisphosphate phosphodiesterase delta-1 isoform X1 [K05857; EC 3.1.4.11]
- CCND1 (108388480): G1/S-specific cyclin-D1 [K04503]
- AGTR1 (108388618): type-1 angiotensin II receptor [K04166]
- 108389764: monocyte chemotactic protein 1B-like [K14624]
- CASP3 (108389793): caspase-3 [K02187; EC 3.4.22.56]
- PIK3CD (108390365): phosphatidylinositol 4,5-bisphosphate 3-kinase catalytic subunit delta isoform isoform X1 [K00922; EC 2.7.1.153]
- PIK3R1 (108390475): phosphatidylinositol 3-kinase regulatory subunit alpha isoform X2 [K02649]
- AKT2 (108390484): RAC-beta serine/threonine-protein kinase isoform X1 [K04456; EC 2.7.11.1]
- PLCD4 (108390511): 1-phosphatidylinositol 4,5-bisphosphate phosphodiesterase delta-4 isoform X1 [K05857; EC 3.1.4.11]
- NOX4 (108390599): NADPH oxidase 4 isoform X1 [K21423; EC 1.6.3.-]
- VEGFC (108391501): vascular endothelial growth factor C isoform X2 [K05449]
- CDC42 (108391531): cell division control protein 42 homolog isoform X1 [K04393]
- CDKN1B (108391616): cyclin-dependent kinase inhibitor 1B [K06624]
- COL4A1 (108391617): collagen alpha-1(IV) chain [K06237]
- NFKB1 (108391706): nuclear factor NF-kappa-B p105 subunit [K02580]
- NOS3 (108391841): nitric oxide synthase 3 isoform X2 [K13242; EC 1.14.13.39]
- TGFBR2 (108391859): TGF-beta receptor type-2 isoform X2 [K04388; EC 2.7.11.30]
- IL1B (108393034): interleukin-1 beta [K04519]
- PLCE1 (108393532): 1-phosphatidylinositol 4,5-bisphosphate phosphodiesterase epsilon-1 isoform X2 [K05860; EC 3.1.4.11]
- AKT3 (108393746): RAC-gamma serine/threonine-protein kinase isoform X2 [K04456; EC 2.7.11.1]
- AGER (108393802): advanced glycosylation end product-specific receptor isoform X1 [K19722]
- TGFBR1 (108394148): TGF-beta receptor type-1 isoform X2 [K04674; EC 2.7.11.30]
- SMAD4 (108394195): mothers against decapentaplegic homolog 4 isoform X1 [K04501]
- PLCB1 (108394257): 1-phosphatidylinositol 4,5-bisphosphate phosphodiesterase beta-1 isoform X5 [K05858; EC 3.1.4.11]
- PLCB4 (108394259): 1-phosphatidylinositol 4,5-bisphosphate phosphodiesterase beta-4 isoform X1 [K05858; EC 3.1.4.11]
- MAPK13 (108394635): mitogen-activated protein kinase 13 isoform X1 [K04441; EC 2.7.11.24]
- MAPK14 (108394636): mitogen-activated protein kinase 14 isoform X1 [K04441; EC 2.7.11.24]
- COL4A6 (108395182): collagen alpha-6(IV) chain isoform X1 [K06237]
- JAK2 (108395333): tyrosine-protein kinase JAK2 [K04447; EC 2.7.10.2]
- MAPK12 (108395598): mitogen-activated protein kinase 12 isoform X9 [K04441; EC 2.7.11.24]
- PIM1 (108395749): serine/threonine-protein kinase pim-1 [K04702; EC 2.7.11.1]
- SERPINE1 (108395779): plasminogen activator inhibitor 1 [K03982]
- KRAS (108395842): GTPase KRas isoform X1 [K07827]
- PIK3R3 (108395975): phosphatidylinositol 3-kinase regulatory subunit gamma isoform X2 [K02649]
- NOX1 (108396166): LOW QUALITY PROTEIN: NADPH oxidase 1 [K08008]
- THBD (108396921): thrombomodulin [K03907]
- MAPK9 (108396943): mitogen-activated protein kinase 9 isoform X1 [K04440; EC 2.7.11.24]
- RELA (108397005): transcription factor p65 isoform X1 [K04735]
- 108397119: intercellular adhesion molecule 1-like isoform X1 [K06490]
- COL3A1 (108397126): collagen alpha-1(III) chain [K19720]
- COL4A4 (108397219): collagen alpha-4(IV) chain [K06237]
- COL4A3 (108397237): collagen alpha-3(IV) chain [K06237]
- AKT1 (108397433): RAC-alpha serine/threonine-protein kinase [K04456; EC 2.7.11.1]
- TNF (108397877): tumor necrosis factor [K03156]
- NRAS (108398047): GTPase NRas [K07828]
- EGR1 (108398231): early growth response protein 1 [K09203]
- COL1A2 (108398405): collagen alpha-2(I) chain [K06236]
- MAPK3 (108398454): mitogen-activated protein kinase 3 [K04371; EC 2.7.11.24]
- IL6 (108398622): interleukin-6 [K05405]
- 108398727: C-X-C motif chemokine 15-like [K10030]
- 108399530: diaphanous 1 [K05740]
- F3 (108399762): tissue factor [K03901]
- STAT1 (108400080): signal transducer and activator of transcription 1-alpha/beta [K11220]
- BAX (108400315): apoptosis regulator BAX isoform X2 [K02159]
- PIK3CB (108400388): phosphatidylinositol 4,5-bisphosphate 3-kinase catalytic subunit beta isoform isoform X3 [K00922; EC 2.7.1.153]
- PLCG2 (108400464): 1-phosphatidylinositol 4,5-bisphosphate phosphodiesterase gamma-2 isoform X1 [K05859; EC 3.1.4.11]
- MAPK1 (108400663): mitogen-activated protein kinase 1 isoform X1 [K04371; EC 2.7.11.24]
- SMAD2 (108400736): mothers against decapentaplegic homolog 2 isoform X1 [K04500]
- COL4A2 (108401312): collagen alpha-2(IV) chain [K06237]
- PLCB2 (108401653): 1-phosphatidylinositol 4,5-bisphosphate phosphodiesterase beta-2 isoform X1 [K05858; EC 3.1.4.11]
- TGFB2 (108403151): transforming growth factor beta-2 proprotein isoform X1 [K13376]
- PLCD3 (108403685): 1-phosphatidylinositol 4,5-bisphosphate phosphodiesterase delta-3 isoform X2 [K05857; EC 3.1.4.11]
- CYBB (108404285): cytochrome b-245 heavy chain isoform X1 [K21421; EC 1.-.-.-]
- TGFB3 (108404608): transforming growth factor beta-3 proprotein isoform X1 [K13377]
- SMAD3 (108404778): mothers against decapentaplegic homolog 3 isoform X1 [K23605]
- COL4A5 (108406100): collagen alpha-5(IV) chain [K06237]
- PRKCE (108406405): protein kinase C epsilon type [K18050; EC 2.7.11.13]
- CXCL8 (108406440): interleukin-8 isoform X1 [K10030]
- PIK3CA (108406544): phosphatidylinositol 4,5-bisphosphate 3-kinase catalytic subunit alpha isoform [K00922; EC 2.7.1.153]
- FN1 (108407058): fibronectin isoform X1 [K05717]
- VEGFA (108407135): vascular endothelial growth factor A, long form [K05448]
- PLCG1 (108407248): 1-phosphatidylinositol 4,5-bisphosphate phosphodiesterase gamma-1 isoform X3 [K01116; EC 3.1.4.11]
- VEGFB (108407564): vascular endothelial growth factor B isoform X1 [K16858]
- PLCB3 (108407569): 1-phosphatidylinositol 4,5-bisphosphate phosphodiesterase beta-3 [K05858; EC 3.1.4.11]
- RAC1 (108407595): ras-related C3 botulinum toxin substrate 1 isoform X1 [K04392]
- PRKCD (108408298): protein kinase C delta type [K06068; EC 2.7.11.13]
- EDN1 (108408339): endothelin-1 [K16366]
- HRAS (108408627): GTPase HRas isoform X1 [K02833]
- FOXO1 (108409638): forkhead box protein O1 [K07201]
- 118967667: GTPase HRas-like isoform X1 [K02833]
- 118969429: apoptosis regulator BAX [K02159]

## Compounds on the reference map, across all species
D-Glucose; Calcium cation; Diacylglycerol; N-Acylsphingosine; D-myo-Inositol 1,4,5-trisphosphate; [Protein]-N(epsilon)-(carboxymethyl)lysine; [Protein]-N(epsilon)-(carboxyethyl)lysine; [Protein]-pyrraline; [Protein]-pentosidine

## Related pathways
- MAPK signaling pathway; Calcium signaling pathway; Cell cycle; PI3K-Akt signaling pathway; TGF-beta signaling pathway; Renin-angiotensin system; JAK-STAT signaling pathway
